Coenzyme metabolism > chlorophyll metabolism > chlorophyll catabolism > chlorophyll b reductase complex
Medicago truncatula, MapMan bin assignment (PLAZA 5.0)

Identifier: 7.13.2.4
Parent bin: Coenzyme metabolism > chlorophyll metabolism > chlorophyll catabolism
Child terms with annotated genes: Coenzyme metabolism > chlorophyll metabolism > chlorophyll catabolism > chlorophyll b reductase complex > component NYC1 (1); Coenzyme metabolism > chlorophyll metabolism > chlorophyll catabolism > chlorophyll b reductase complex > component NOL (1)

Coenzyme metabolism > chlorophyll metabolism > chlorophyll catabolism > chlorophyll b reductase complex > component NYC1 (1):
Medtr6g088500

Coenzyme metabolism > chlorophyll metabolism > chlorophyll catabolism > chlorophyll b reductase complex > component NOL (1):
- Medtr8g044240
